Organism: Salipaludibacillus neizhouensis. Proteins placed by automatic annotation (unreviewed entries).

Sub-pathway: glutaryl-CoA from L-lysine
Step 6 of 6: dihydrolipoyllysine-residue succinyltransferase (EC 2.3.1.61). Genes: CR203_09120 (A0A3A9KAL4)
  N(6)-[(R)-dihydrolipoyl]-L-lysyl-[protein] + succinyl-CoA = N(6)-[(R)-S(8)-succinyldihydrolipoyl]-L-lysyl-[protein] + CoA [RHEA:15213]

Pathway: L-lysine degradation via saccharopine pathway (amino-acid degradation) in Salipaludibacillus neizhouensis.
